Protein modification > phosphorylation > CMGC kinase superfamily > cyclin-dependent kinase families
Chondrus crispus, MapMan bin assignment (Mercator4 X4, Ensembl Plants 39)

Identifier: 18.8.3.1
Parent bin: Protein modification > phosphorylation > CMGC kinase superfamily
Child terms with annotated genes: Protein modification > phosphorylation > CMGC kinase superfamily > cyclin-dependent kinase families > CDKA kinase (1); Protein modification > phosphorylation > CMGC kinase superfamily > cyclin-dependent kinase families > CDKC kinase (2); Protein modification > phosphorylation > CMGC kinase superfamily > cyclin-dependent kinase families > CDKD/CDK7 kinase (1); Protein modification > phosphorylation > CMGC kinase superfamily > cyclin-dependent kinase families > CDKE/CDK8 kinase (1); Protein modification > phosphorylation > CMGC kinase superfamily > cyclin-dependent kinase families > CDKG kinase (1)

Protein modification > phosphorylation > CMGC kinase superfamily > cyclin-dependent kinase families > CDKA kinase (1):
CHC_T00009317001

Protein modification > phosphorylation > CMGC kinase superfamily > cyclin-dependent kinase families > CDKC kinase (2):
CHC_T00008528001, CHC_T00008618001

Protein modification > phosphorylation > CMGC kinase superfamily > cyclin-dependent kinase families > CDKD/CDK7 kinase (1):
CHC_T00009512001

Protein modification > phosphorylation > CMGC kinase superfamily > cyclin-dependent kinase families > CDKE/CDK8 kinase (1):
- CHC_T00008742001 (Cyclin-dependent kinase E-1, CDKE-1)

Protein modification > phosphorylation > CMGC kinase superfamily > cyclin-dependent kinase families > CDKG kinase (1):
- CHC_T00009408001 (Cyclin-dependent kinase, CDK)
